Lactobacillus acidifarinae DSM 19394 (Tjmoutinho/Lactobacillus): Reactions with no subsystem (part 1 of 2)
Organism: Levilactobacillus acidifarinae DSM 19394 = JCM 15949
272 reactions and 213 genes.

1. N-Acyl-L-aspartate amidohydrolase (rxn00390_c), EC 3.5.1.15
   H2O + N-Acyl-L-aspartate ⇌ L-Aspartate + Carboxylic acid  (cytosol)
   Genes: 1423715_._3_._peg_._2661

2. aminopeptidase (rxn12637_c), EC 3.4.13.18
   H2O + gly-asp-L ⇌ Glycine + L-Aspartate  (cytosol)
   Genes: (1423715_._3_._peg_._1416 or 1423715_._3_._peg_._2596) or 1423715_._3_._peg_._314

3. Gly-Phe aminopeptidase (rxn12846_c), EC 3.4.11.2
   H2O + Gly-Phe ⇌ Glycine + L-Phenylalanine  (cytosol)
   Genes: (1423715_._3_._peg_._1416 or 1423715_._3_._peg_._2596) or 1423715_._3_._peg_._314

4. aminopeptidase (rxn12641_c), EC 3.4.13.18
   H2O + L-alanylglycine ⇌ Glycine + L-Alanine  (cytosol)
   Genes: (1423715_._3_._peg_._1416 or 1423715_._3_._peg_._2596) or 1423715_._3_._peg_._314

5. Gly-Try aminopeptidase (rxn12847_c), EC 3.4.11.2
   H2O + Gly-Tyr ⇌ Glycine + L-Tyrosine  (cytosol)
   Genes: (1423715_._3_._peg_._1416 or 1423715_._3_._peg_._2596) or 1423715_._3_._peg_._314

6. aminopeptidase (rxn12646_c), EC 3.4.13.18
   H2O + Gly-Gln ⇌ Glycine + L-Glutamine  (cytosol)
   Genes: (1423715_._3_._peg_._1416 or 1423715_._3_._peg_._2596) or 1423715_._3_._peg_._314

7. Gly-Cys aminopeptidase (rxn12844_c), EC 3.4.11.2
   H2O + Gly-Cys ⇌ Glycine + L-Cysteine  (cytosol)
   Genes: (1423715_._3_._peg_._1416 or 1423715_._3_._peg_._2596) or 1423715_._3_._peg_._314

8. methionyl aminopeptidase (rxn12634_c)
   H2O + gly-glu-L ⇌ L-Glutamate + Glycine  (cytosol)
   Genes: (1423715_._3_._peg_._1416 or 1423715_._3_._peg_._2596) or 1423715_._3_._peg_._314

9. 10-Formyltetrahydrofolate:L-glutamate ligase (ADP-forming) (rxn01210_c), EC 6.3.2.12, 6.3.2.17
   ATP + L-Glutamate + 10-Formyltetrahydrofolate → ADP + Phosphate + H+ + 10-Formyl-THF-L-glutamate  (cytosol)
   Genes: 1423715_._3_._peg_._1121 and 1423715_._3_._peg_._1121

10. methionyl aminopeptidase (rxn12640_c)
   H2O + ala-L-glu-L ⇌ L-Glutamate + L-Alanine  (cytosol)
   Genes: (1423715_._3_._peg_._1416 or 1423715_._3_._peg_._2596) or 1423715_._3_._peg_._314

11. 4-Hydroxy-L-glutamate:2-oxoglutarate aminotransferase (rxn02339_c), EC 2.6.1.23
   2-Oxoglutarate + 4-Hydroxy-L-glutamate ⇌ L-Glutamate + 4-Hydroxy-2-oxoglutarate  (cytosol)
   Genes: 1423715_._3_._peg_._1166 or 1423715_._3_._peg_._384

12. ATP:L-glutamate 1-phosphotransferase (rxn00181_c), EC 2.7.2.13
   ATP + L-Glutamate + H+ ⇌ ADP + L-Glutamyl 1-phosphate  (cytosol)
   Genes: 1423715_._3_._peg_._1928

13. GramPositiveBiomass auto biomass (bio1)
   41.2914 ATP + 0.00793966 NAD + 0.00793966 NADP + 0.00793966 CoA + 0.00793966 FAD + 0.00793966 Pyridoxal phosphate + 0.00793966 S-Adenosyl-L-methionine + 0.261005 L-Glutamate + 0.00793966 Heme + 0.00793966 Mn2+ + 0.409331 Glycine + 0.00793966 Zn2+ + 0.267561 L-Alanine + 0.0424026 GTP + 0.323695 L-Lysine + 0.148326 L-Aspartate + 0.00793966 GSH + 0.00793966 Sulfate + 0.193398 L-Arginine + 0.0261242 CTP + 0.261005 L-Glutamine + 0.216753 L-Serine + 0.00793966 TPP + 0.00793966 Cu2+ + 0.113498 L-Methionine + 0.0282247 UTP + 0.00793966 Ca2+ + 0.0544956 L-Tryptophan + 0.176189 L-Phenylalanine + 41.257 H+ + 0.11104 L-Tyrosine + 0.056954 L-Cysteine + 0.00793966 Tetrahydrofolate + 0.00793966 Cl- + 0.34746 L-Leucine + 0.0130092 dATP + 0.00793966 Putrescine + 0.0819482 L-Histidine + 0.161028 L-Proline + 0.148326 L-Asparagine + 0.00793966 Co2+ + 0.307716 L-Valine + 0.186842 L-Threonine + 0.00793966 Calomide + 0.00793966 10-Formyltetrahydrofolate + 0.00793966 K+ + 0.00793966 Riboflavin + 0.0138638 dGTP + 0.00793966 Mg + 0.00793966 Spermidine + 0.270429 L-Isoleucine + 0.00793966 5-Methyltetrahydrofolate + 0.0138638 dCTP + 0.0130092 TTP + 0.00793966 Siroheme + 0.00180606 Bactoprenyl diphosphate + 0.00793966 Fe2+ + 0.00793966 fe3 + 0.00180606 tcam + 0.00793966 ACP + 0.00793966 2-Demethylmenaquinone 8 + 0.00793966 Menaquinone 8 + 0.00858713 phosphatidylethanolamine dioctadecanoyl + 0.00858713 Phosphatidylglycerol dioctadecanoyl + 0.00793966 Ubiquinone-8 + 0.00180606 Peptidoglycan polymer (n subunits) + 0.00180606 glycerol teichoic acid (n=45), linked, unsubstituted + 0.00180606 glycerol teichoic acid (n=45), linked, D-ala substituted + 0.00180606 glycerol teichoic acid (n=45), linked, glucose substituted + 0.00858713 Diisoheptadecanoylphosphatidylethanolamine + 0.00858713 Dianteisoheptadecanoylphosphatidylethanolamine + 0.00858713 Diisoheptadecanoylphosphatidylglycerol + 0.00858713 Dianteisoheptadecanoylphosphatidylglycerol + 0.00180606 Stearoyllipoteichoic acid (n=24), linked, unsubstituted + 0.00180606 Isoheptadecanoyllipoteichoic acid (n=24), linked, unsubstituted + 0.00180606 Anteisoheptadecanoyllipoteichoic acid (n=24), linked, unsubstituted + 0.00180606 Stearoyllipoteichoic acid (n=24), linked, glucose substituted + 0.00180606 Isoheptadecanoyllipoteichoic acid (n=24), linked, glucose substituted + 0.00180606 Anteisoheptadecanoyllipoteichoic acid (n=24), linked, glucose substituted + 0.00180606 Stearoyllipoteichoic acid (n=24), linked, N-acetyl-D-glucosamine + 0.00180606 Isoheptadecanoyllipoteichoic acid (n=24), linked, N-acetyl-D-glucosamine + 0.00180606 Anteisoheptadecanoyllipoteichoic acid (n=24), linked, N-acetyl-D-glucosamine + 0.00180606 Stearoyllipoteichoic acid (n=24), linked, D-alanine substituted + 0.00180606 Isoheptadecanoyllipoteichoic acid (n=24), linked, D-alanine substituted + 0.00180606 Anteisoheptadecanoyllipoteichoic acid (n=24), linked, D-alanine substituted + 0.00858713 Stearoylcardiolipin (B. subtilis) + 0.00858713 Isoheptadecanoylcardiolipin (B. subtilis) + 0.00858713 Anteisoheptadecanoylcardiolipin (B. subtilis) + Protein biosynthesis + DNA replication + RNA transcription → 45.354 H2O + 41.257 ADP + 41.2491 Phosphate + 0.184892 PPi + 0.00793966 Dimethylbenzimidazole + 0.00793966 Cobinamide + Biomass + 0.00793966 apo-ACP + 0.00722423 Peptidoglycan polymer (n-1 subunits)  (cytosol)

14. Teichoic acid (glucose substituted) export (rxn10195_c), EC 3.6.3.40
   Prenol-45n teichoic acid-glucose substituted + Peptidoglycan polymer (n-1 subunits) ⇌ H+ + Undecaprenylphosphate + glycerol teichoic acid (n=45), linked, glucose substituted  (cytosol)
   Genes: 1423715_._3_._peg_._1900 and 1423715_._3_._peg_._681

15. Teichoic acid (unsubstituted) export (rxn10194_c), EC 3.6.3.40
   Prenol-45n teichoic acid + Peptidoglycan polymer (n-1 subunits) ⇌ H+ + Undecaprenylphosphate + glycerol teichoic acid (n=45), linked, unsubstituted  (cytosol)
   Genes: 1423715_._3_._peg_._1900 and 1423715_._3_._peg_._681

16. Teichoic acid (D-alanine substituted) export (rxn10196_c), EC 3.6.3.40
   Prenol-45n teichoic acid-alanine substituted + Peptidoglycan polymer (n-1 subunits) ⇌ H+ + Undecaprenylphosphate + glycerol teichoic acid (n=45), linked, D-ala substituted  (cytosol)
   Genes: 1423715_._3_._peg_._1900 and 1423715_._3_._peg_._681

17. Peptidoglycan subunit synthesis (rxn10199_c)
   Undecaprenyl-diphospho-N-acetylmuramoyl--N-acetylglucosamine-L-ala-D-glu-meso-2-6-diaminopimeloyl-D-ala-D-ala + Peptidoglycan polymer (n-1 subunits) ⇌ Bactoprenyl diphosphate + Peptidoglycan polymer (n subunits)  (cytosol)
   Genes: 1423715_._3_._peg_._442 or 1423715_._3_._peg_._877

18. methionyl aminopeptidase (rxn12644_c)
   H2O + ala-L-Thr-L ⇌ L-Alanine + L-Threonine  (cytosol)
   Genes: (1423715_._3_._peg_._1416 or 1423715_._3_._peg_._2596) or 1423715_._3_._peg_._314

19. aminopeptidase (rxn12639_c), EC 3.4.13.18
   H2O + Ala-Gln ⇌ L-Alanine + L-Glutamine  (cytosol)
   Genes: (1423715_._3_._peg_._1416 or 1423715_._3_._peg_._2596) or 1423715_._3_._peg_._314

20. aminopeptidase (rxn12633_c), EC 3.4.13.18
   H2O + ala-L-asp-L ⇌ L-Alanine + L-Aspartate  (cytosol)
   Genes: (1423715_._3_._peg_._1416 or 1423715_._3_._peg_._2596) or 1423715_._3_._peg_._314

21. aminopeptidase (rxn12642_c), EC 3.4.13.18
   H2O + Ala-His ⇌ L-Alanine + L-Histidine  (cytosol)
   Genes: (1423715_._3_._peg_._1416 or 1423715_._3_._peg_._2596) or 1423715_._3_._peg_._314

22. methionyl aminopeptidase (rxn12636_c)
   H2O + H+ + met-L-ala-L ⇌ L-Alanine + L-Methionine  (cytosol)
   Genes: (1423715_._3_._peg_._1416 or 1423715_._3_._peg_._2596) or 1423715_._3_._peg_._314

23. aminopeptidase (rxn12635_c), EC 3.4.13.18
   H2O + Gly-Met ⇌ Glycine + L-Methionine  (cytosol)
   Genes: (1423715_._3_._peg_._1416 or 1423715_._3_._peg_._2596) or 1423715_._3_._peg_._314

24. Gly-Leu aminopeptidase (rxn12845_c), EC 3.4.11.2
   H2O + Gly-Leu ⇌ Glycine + L-Leucine  (cytosol)
   Genes: (1423715_._3_._peg_._1416 or 1423715_._3_._peg_._2596) or 1423715_._3_._peg_._314

25. Glycodeoxycholate amidohydrolase (rxn03094_c), EC 3.5.1.24
   H2O + Glycodeoxycholate ⇌ Glycine + Deoxycholate  (cytosol)
   Genes: 1423715_._3_._peg_._2057 or 1423715_._3_._peg_._2803 or 1423715_._3_._peg_._687

26. methionyl aminopeptidase (rxn12645_c)
   H2O + gly-asn-L ⇌ Glycine + L-Asparagine  (cytosol)
   Genes: (1423715_._3_._peg_._1416 or 1423715_._3_._peg_._2596) or 1423715_._3_._peg_._314

27. Taurodeoxycholate amidohydrolase (rxn03095_c), EC 3.5.1.24
   H2O + Taurodeoxycholate ⇌ Taurine + Deoxycholate  (cytosol)
   Genes: 1423715_._3_._peg_._2057 or 1423715_._3_._peg_._2803 or 1423715_._3_._peg_._687

28. thiazole phosphate synthesis (rxn09310_c)
   ATP + L-Tyrosine + L-Cysteine + 1-deoxy-D-xylulose5-phosphate → H2O + CO2 + PPi + AMP + L-Alanine + 2 H+ + 4-Methyl-5--2-phosphoethyl-thiazole + 4-Hydroxy-benzylalcohol  (cytosol)
   Genes: 1423715_._3_._peg_._818

29. O-Acylcarnitine acylhydrolase (rxn06062_c), EC 3.1.1.28
   H2O + O-Acylcarnitine ⇌ Carboxylic acid + H+ + Carnitine  (cytosol)
   Genes: 1423715_._3_._peg_._1384

30. Acyl-CoA hydrolase (rxn05824_c), EC 3.1.2.18, 3.1.2.19, 3.1.2.20
   H2O + Acyl-CoA ⇌ CoA + Carboxylic acid + 2 H+  (cytosol)
   Genes: 1423715_._3_._peg_._2389

31. rxn07056 (rxn07056_c), EC 3.5.1.1, 3.5.1.12, 3.5.1.19
   H2O + Amide ⇌ NH3 + Carboxylic acid  (cytosol)
   Genes: 1423715_._3_._peg_._1021 or 1423715_._3_._peg_._1318 or 1423715_._3_._peg_._1459 or 1423715_._3_._peg_._2589 or 1423715_._3_._peg_._69

32. FACOAL160(ISO) (rxn05250_c), EC 6.2.1.3
   ATP + CoA + fa6 → PPi + AMP + fa6coa  (cytosol)
   Genes: 1423715_._3_._peg_._2655

33. isohexadecanoyl-lipoteichoic acid synthesis (n=24), linked, unsubstituted (rxn10297_c), EC 2.7.8.12
   24 CDPglycerol + Diglucosyl-1,2 diisohexadecanoylglycerol ⇌ 24 CMP + 24 H+ + Isohexadecanoyllipoteichoic acid (n=24), linked, unsubstituted  (cytosol)
   Genes: 1423715_._3_._peg_._680

34. isohexadecanoyl-lipoteichoic acid synthesis (n=24), unlinked, D-alanine substituted (rxn10324_c)
   24 ATP + 24 D-Alanine + Isohexadecanoyllipoteichoic acid (n=24), linked, unsubstituted → 24 PPi + 24 AMP + 48 H+ + Isohexadecanoyllipoteichoic acid (n=24), linked, D-alanine substituted  (cytosol)
   Genes: 1423715_._3_._peg_._663 or 1423715_._3_._peg_._703

35. isohexadecanoyl-lipoteichoic acid synthesis (n=24), linked, glucose substituted (rxn10306_c), EC 2.4.1.52
   24 UDP-glucose + Isohexadecanoyllipoteichoic acid (n=24), linked, unsubstituted ⇌ 24 UDP + Isohexadecanoyllipoteichoic acid (n=24), linked, glucose substituted  (cytosol)
   Genes: 1423715_._3_._peg_._851 or 1423715_._3_._peg_._852 or 1423715_._3_._peg_._854

36. citrate hydroxymutase (rxn00973_c), EC 4.2.1.3
   Citrate ⇌ Isocitrate  (cytosol)
   Genes: 1423715_._3_._peg_._1616

37. DNA replication (rxn13783_c)
   → DNA replication  (cytosol)
   Genes: (1423715_._3_._peg_._185 or 1423715_._3_._peg_._2110 or 1423715_._3_._peg_._2406) and 1423715_._3_._peg_._1711 and 1423715_._3_._peg_._1989 and 1423715_._3_._peg_._2001 and 1423715_._3_._peg_._2397 and 1423715_._3_._peg_._2398 and 1423715_._3_._peg_._2402 and 1423715_._3_._peg_._2403 and 1423715_._3_._peg_._264 and 1423715_._3_._peg_._330 and 1423715_._3_._peg_._346 and 1423715_._3_._peg_._605 and 1423715_._3_._peg_._606 and 1423715_._3_._peg_._612 and 1423715_._3_._peg_._627 and 1423715_._3_._peg_._636 and 1423715_._3_._peg_._637 and 1423715_._3_._peg_._643 and 1423715_._3_._peg_._777

38. ATP:guanidinoethyyl-methyl-phosphate phosphotransferase (rxn03046_c), EC 2.7.3.7
   ATP + Guanidinoethyl methyl phosphate ⇌ ADP + H+ + N'-Phosphoguanidinoethyl methyl phosphate  (cytosol)
   Genes: 1423715_._3_._peg_._1894

39. ATP:D-ribose-5-phosphate 1-phosphotransferase (rxn00771_c), EC 2.7.1.18
   ATP + H+ + ribose-5-phosphate ⇌ ADP + Ribose 1,5-bisphosphate  (cytosol)
   Genes: 1423715_._3_._peg_._1162

40. rxn03463 (rxn03463_c), EC 2.4.99.8
   CMP-N-acetylneuraminate + GT1a ⇌ CMP + H+ + GQ1  (cytosol)
   Genes: 1423715_._3_._peg_._321

41. Acylneuraminyl hydrolase (rxn03465_c), EC 3.2.1.18
   Neu5Ac + GT1b ⇌ H2O + GQ1  (cytosol)
   Genes: 1423715_._3_._peg_._1457

42. Lactose galactohydrolase (rxn00816_c), EC 3.2.1.108, 3.2.1.23
   H2O + LACT ⇌ D-Glucose + Galactose  (cytosol)
   Genes: 1423715_._3_._peg_._2643 or 1423715_._3_._peg_._2644

43. D-glucose aldose-ketose-isomerase (rxn00223_c), EC 5.3.1.5
   D-Glucose ⇌ D-Fructose  (cytosol)
   Genes: 1423715_._3_._peg_._36 or 1423715_._3_._peg_._1854

44. ATP:D-fructose 6-phosphotransferase (rxn00547_c), EC 2.7.1.1, 2.7.1.4
   ATP + D-Fructose ⇌ ADP + H+ + D-fructose-6-phosphate  (cytosol)
   Genes: 1423715_._3_._peg_._2336

45. ITP:D-fructose-6-phosphate 1-phosphotransferase (rxn00557_c), EC 2.7.1.11
   ITP + D-fructose-6-phosphate ⇌ H+ + IDP + D-fructose-1,6-bisphosphate  (cytosol)
   Genes: 1423715_._3_._peg_._1227 or 1423715_._3_._peg_._903

46. UTP:D-fructose-6-phosphate 1-phosphotransferase (rxn00556_c), EC 2.7.1.11
   UTP + D-fructose-6-phosphate ⇌ UDP + H+ + D-fructose-1,6-bisphosphate  (cytosol)
   Genes: 1423715_._3_._peg_._1227 or 1423715_._3_._peg_._903

47. ADP:D-fructose-6-phosphate 1-phosphotransferase (rxn04043_c), EC 2.7.1.146
   ADP + D-fructose-6-phosphate ⇌ AMP + 2 H+ + D-fructose-1,6-bisphosphate  (cytosol)
   Genes: 1423715_._3_._peg_._2645 or 1423715_._3_._peg_._804

48. CTP:D-fructose-6-phosphate 1-phosphotransferase (rxn00554_c), EC 2.7.1.11
   CTP + D-fructose-6-phosphate ⇌ H+ + CDP + D-fructose-1,6-bisphosphate  (cytosol)
   Genes: 1423715_._3_._peg_._1227 or 1423715_._3_._peg_._903

49. D-glucose-6-phosphate aldose-ketose-isomerase (rxn00558_c), EC 5.3.1.9
   D-glucose-6-phosphate ⇌ D-fructose-6-phosphate  (cytosol)
   Genes: 1423715_._3_._peg_._1854

50. beta-D-fructose-2,6-bisphosphate 2-phosphohydrolase (rxn00550_c), EC 3.1.3.46
   H2O + D-Fructose 2,6-bisphosphate ⇌ Phosphate + 2 H+ + D-fructose-6-phosphate  (cytosol)
   Genes: 1423715_._3_._peg_._1551 or 1423715_._3_._peg_._2641

51. beta-glucosidase (methyl-alpha-D-glucoside) (rxn09978_c), EC 3.2.1.21
   H2O + alpha-Methyl-D-glucoside ⇌ D-Glucose + Methanol  (cytosol)
   Genes: 1423715_._3_._peg_._1457

52. beta-glucosidase (rxn09979_c), EC 3.2.1.21
   H2O + beta-Methylglucoside ⇌ D-Glucose + Methanol  (cytosol)
   Genes: 1423715_._3_._peg_._1457

53. ATP:nucleoside-phosphate phosphotransferase (rxn05814_c), EC 2.7.4.4
   ATP + Nucleoside phosphate ⇌ ADP + NDP  (cytosol)
   Genes: 1423715_._3_._peg_._327

54. diacylglycerol kinase (n-C14:1) (rxn08296_c), EC 2.7.1.107
   ATP + 1,2-Diacyl-sn-glycerol ditetradec-7-enoyl ⇌ ADP + 1,2-ditetradec-7-enoyl-sn-glycerol 3-phosphate  (cytosol)
   Genes: 1423715_._3_._peg_._671

55. CDP-diacylglycerol synthetase (n-C14:1) (rxn08308_c), EC 2.7.7.41
   CTP + 1,2-ditetradec-7-enoyl-sn-glycerol 3-phosphate ⇌ PPi + H+ + CDP-1,2-ditetradec-7-enoylglycerol  (cytosol)
   Genes: 1423715_._3_._peg_._724

56. Phosphatidylglycerol synthase (n-C14:1) (rxn09110_c), EC 2.7.8.5
   Glycerol-3-phosphate + CDP-1,2-ditetradec-7-enoylglycerol ⇌ CMP + Phosphatidylglycerophosphate ditetradec-7-enoyl  (cytosol)
   Genes: 1423715_._3_._peg_._1109

57. anteisoheptadecanoyl-Diacylglycerol kinase (rxn10254_c), EC 2.7.1.107
   ATP + 1,2-Dianteisoheptadecanoyl-sn-glycerol ⇌ ADP + 1,2-dianteisoheptadecanoyl-sn-glycerol 3-phosphate  (cytosol)
   Genes: 1423715_._3_._peg_._671

58. anteisoheptadecanoyl-phosphatidate cytidylyltransferase (rxn10221_c), EC 2.7.7.41
   CTP + 1,2-dianteisoheptadecanoyl-sn-glycerol 3-phosphate ⇌ PPi + H+ + CDP-1,2-dianteisoheptadecanoylglycerol  (cytosol)
   Genes: 1423715_._3_._peg_._724

59. anteisoheptadecanoyl-CDPdiacylglycerol:sn-glycerol-3-phosphate 3-phosphatidyltransferase (rxn10260_c), EC 2.7.8.5
   Glycerol-3-phosphate + CDP-1,2-dianteisoheptadecanoylglycerol ⇌ CMP + Dianteisoheptadecanoylphosphatidylglycerophosphate  (cytosol)
   Genes: 1423715_._3_._peg_._1109

60. anteisoheptadecanoyl-Phosphatidylglycerophosphate phosphohydrolase (rxn10266_c), EC 3.1.3.27
   H2O + Dianteisoheptadecanoylphosphatidylglycerophosphate → Phosphate + H+ + Dianteisoheptadecanoylphosphatidylglycerol  (cytosol)

61. anteisoheptadecanoyl-cardiolipin synthase (rxn10338_c)
   2 Dianteisoheptadecanoylphosphatidylglycerol → Glycerol + Anteisoheptadecanoylcardiolipin (B. subtilis)  (cytosol)

62. Glycerophosphodiester phosphodiesterase (Glycerophosphoglycerol) (rxn08669_c), EC 3.1.4.46
   H2O + Glycerophosphoglycerol ⇌ H+ + Glycerol-3-phosphate + Glycerol  (cytosol)
   Genes: 1423715_._3_._peg_._1138 or 1423715_._3_._peg_._2679 or 1423715_._3_._peg_._645 or 1423715_._3_._peg_._989

63. isopentadecanoyl-CDPdiacylglycerol:sn-glycerol-3-phosphate 3-phosphatidyltransferase (rxn10262_c), EC 2.7.8.5
   Glycerol-3-phosphate + CDP-1,2-diisopentadecanoylglycerol ⇌ CMP + Diisopentadecanoylphosphatidylglycerophosphate  (cytosol)
   Genes: 1423715_._3_._peg_._1109

64. anteisopentadecanoyl-CDPdiacylglycerol:sn-glycerol-3-phosphate 3-phosphatidyltransferase (rxn10263_c), EC 2.7.8.5
   Glycerol-3-phosphate + CDP-1,2-dianteisopentadecanoylglycerol ⇌ CMP + Dianteisopentadecanoylphosphatidylglycerophosphate  (cytosol)
   Genes: 1423715_._3_._peg_._1109

65. Phosphatidylglycerol synthase (n-C16:0) (rxn09111_c), EC 2.7.8.5
   Glycerol-3-phosphate + CDP-1,2-dihexadecanoylglycerol ⇌ CMP + Phosphatidylglycerophosphate dihexadecanoyl  (cytosol)
   Genes: 1423715_._3_._peg_._1109

66. Phosphatidylglycerol synthase (n-C18:1) (rxn09114_c), EC 2.7.8.5
   Glycerol-3-phosphate + CDP-1,2-dioctadec-11-enoylglycerol ⇌ CMP + Phosphatidylglycerophosphate dioctadec-11-enoyl  (cytosol)
   Genes: 1423715_._3_._peg_._1109

67. isohexadecanoyl-CDPdiacylglycerol:sn-glycerol-3-phosphate 3-phosphatidyltransferase (rxn10264_c), EC 2.7.8.5
   Glycerol-3-phosphate + CDP-1,2-diisohexadecanoylglycerol ⇌ CMP + Diisohexadecanoylphosphatidylglycerophosphate  (cytosol)
   Genes: 1423715_._3_._peg_._1109

68. Phosphatidylglycerol synthase (n-C18:0) (rxn09113_c), EC 2.7.8.5
   Glycerol-3-phosphate + CDP-1,2-dioctadecanoylglycerol ⇌ CMP + Phosphatidylglycerophosphate dioctadecanoyl  (cytosol)
   Genes: 1423715_._3_._peg_._1109

69. Phosphatidylglycerol synthase (n-C14:0) (rxn09109_c), EC 2.7.8.5
   Glycerol-3-phosphate + CDP-1,2-ditetradecanoylglycerol ⇌ CMP + Phosphatidylglycerophosphate ditetradecanoyl  (cytosol)
   Genes: 1423715_._3_._peg_._1109

70. isoheptadecanoyl-CDPdiacylglycerol:sn-glycerol-3-phosphate 3-phosphatidyltransferase (rxn10259_c), EC 2.7.8.5
   Glycerol-3-phosphate + CDP-1,2-diisoheptadecanoylglycerol ⇌ CMP + Diisoheptadecanoylphosphatidylglycerophosphate  (cytosol)
   Genes: 1423715_._3_._peg_._1109

71. isoheptadecanoyl-Phosphatidylglycerophosphate phosphohydrolase (rxn10265_c), EC 3.1.3.27
   H2O + Diisoheptadecanoylphosphatidylglycerophosphate → Phosphate + H+ + Diisoheptadecanoylphosphatidylglycerol  (cytosol)

72. isoheptadecanoyl-cardiolipin synthase (rxn10337_c)
   2 Diisoheptadecanoylphosphatidylglycerol → Glycerol + Isoheptadecanoylcardiolipin (B. subtilis)  (cytosol)

73. isotetradecanoyl-CDPdiacylglycerol:sn-glycerol-3-phosphate 3-phosphatidyltransferase (rxn10261_c), EC 2.7.8.5
   Glycerol-3-phosphate + CDP-1,2-diisotetradecanoylglycerol ⇌ CMP + Diisotetradecanoylphosphatidylglycerophosphate  (cytosol)
   Genes: 1423715_._3_._peg_._1109

74. Phosphatidylglycerol synthase (n-C12:0) (rxn09108_c), EC 2.7.8.5
   Glycerol-3-phosphate + CDP-1,2-didodecanoylglycerol ⇌ CMP + Phosphatidylglycerophosphate didodecanoyl  (cytosol)
   Genes: 1423715_._3_._peg_._1109

75. Phosphatidylglycerol synthase (n-C16:1) (rxn09112_c), EC 2.7.8.5
   Glycerol-3-phosphate + CDP-1,2-dihexadec-9-enoylglycerol ⇌ CMP + Phosphatidylglycerophosphate dihexadec-9-enoyl  (cytosol)
   Genes: 1423715_._3_._peg_._1109

76. anteisoheptadecanoyl-glycerol-3-phosphate O-acyltransferase (rxn10206_c), EC 2.3.1.15
   Glycerol-3-phosphate + fa12coa → CoA + 1-anteisoheptadecanoyl-sn-glycerol 3-phosphate  (cytosol)

77. anteisoheptadecanoyl-1-acylglycerol-3-phosphate O-acyltransferase (rxn10215_c), EC 2.3.1.51
   fa12coa + 1-anteisoheptadecanoyl-sn-glycerol 3-phosphate → CoA + H+ + 1,2-dianteisoheptadecanoyl-sn-glycerol 3-phosphate  (cytosol)

78. Lysophospholipase L2 (2-acylglycerophosphotidate, n-C18:0) (rxn08822_c), EC 3.1.1.5
   2 H+ + Glycerol-3-phosphate + ocdca → H2O + 2-octadecanoyl-sn-glycerol 3-phosphate  (cytosol)

79. Phospholipase A1 (phosphatidate, n-C18:0) (periplasm) (rxn09128_c), EC 3.1.1.32
   H+ + ocdca + 2-octadecanoyl-sn-glycerol 3-phosphate → H2O + 1,2-dioctadecanoyl-sn-glycerol 3-phosphate  (cytosol)

80. CDP-diacylglycerol synthetase (n-C18:0) (rxn08311_c), EC 2.7.7.41
   CTP + 1,2-dioctadecanoyl-sn-glycerol 3-phosphate ⇌ PPi + H+ + CDP-1,2-dioctadecanoylglycerol  (cytosol)
   Genes: 1423715_._3_._peg_._724

81. diacylglycerol kinase (n-C18:0) (rxn08299_c), EC 2.7.1.107
   ATP + 1,2-Diacyl-sn-glycerol dioctadecanoyl ⇌ ADP + 1,2-dioctadecanoyl-sn-glycerol 3-phosphate  (cytosol)
   Genes: 1423715_._3_._peg_._671

82. isoheptadecanoyl-glycerol-3-phosphate O-acyltransferase (rxn10205_c), EC 2.3.1.15
   Glycerol-3-phosphate + fa11coa → CoA + 1-isoheptadecanoyl-sn-glycerol 3-phosphate  (cytosol)

83. isoheptadecanoyl-1-acylglycerol-3-phosphate O-acyltransferase (rxn10214_c), EC 2.3.1.51
   fa11coa + 1-isoheptadecanoyl-sn-glycerol 3-phosphate → CoA + H+ + 1,2-diisoheptadecanoyl-sn-glycerol 3-phosphate  (cytosol)

84. isoheptadecanoyl-Diacylglycerol kinase (rxn10253_c), EC 2.7.1.107
   ATP + 1,2-Diisoheptadecanoyl-sn-glycerol ⇌ ADP + 1,2-diisoheptadecanoyl-sn-glycerol 3-phosphate  (cytosol)
   Genes: 1423715_._3_._peg_._671

85. isoheptadecanoyl-phosphatidate cytidylyltransferase (rxn10220_c), EC 2.7.7.41
   CTP + 1,2-diisoheptadecanoyl-sn-glycerol 3-phosphate ⇌ PPi + H+ + CDP-1,2-diisoheptadecanoylglycerol  (cytosol)
   Genes: 1423715_._3_._peg_._724

86. isoheptadecanoyl-CDPdiacylglycerol-serine O-phosphatidyltransferase (rxn10226_c), EC 2.7.8.8
   L-Serine + CDP-1,2-diisoheptadecanoylglycerol → CMP + 2 H+ + Diisoheptadecanoylphosphatidylserine  (cytosol)

87. isoheptadecanoyl-phosphatidylserine decarboxylase (rxn10232_c), EC 4.1.1.65
   2 H+ + Diisoheptadecanoylphosphatidylserine → CO2 + Diisoheptadecanoylphosphatidylethanolamine  (cytosol)

88. anteisoheptadecanoyl-CDPdiacylglycerol-serine O-phosphatidyltransferase (rxn10227_c), EC 2.7.8.8
   L-Serine + CDP-1,2-dianteisoheptadecanoylglycerol → CMP + 2 H+ + Dianteisoheptadecanoylphosphatidylserine  (cytosol)

89. anteisoheptadecanoyl-phosphatidylserine decarboxylase (rxn10233_c), EC 4.1.1.65
   2 H+ + Dianteisoheptadecanoylphosphatidylserine → CO2 + Dianteisoheptadecanoylphosphatidylethanolamine  (cytosol)

90. NADH dehydrogenase (menaquinone-8 & 0 protons) (rxn08971_c), EC 1.6.5.3
   NADH + H+ + Menaquinone 8 → NAD + Menaquinol 8  (cytosol)
   Genes: 1423715_._3_._peg_._2764

91. quinone reductase (rxn08976_c), EC 1.6.5.2, 1.6.5.3
   NADH + H+ + 2-Demethylmenaquinone 8 → NAD + 2-Demethylmenaquinol 8  (cytosol)
   Genes: 1423715_._3_._peg_._2764

92. rxn02687 (rxn02687_c), EC 1.1.1.379, 1.2.1.-
   NAD + (R)-Mandelate ⇌ NADH + H+ + Benzoylformate  (cytosol)
   Genes: 1423715_._3_._peg_._954

93. ATP:sedoheptulose 1-phosphotransferase (rxn02703_c), EC 2.7.1.3
   ATP + Volemulose ⇌ ADP + Sedoheptulose 1-phosphate  (cytosol)
   Genes: 1423715_._3_._peg_._1271

94. reduced-riboflavin:NAD+ oxidoreductase (rxn08521_c), EC 1.5.1.30, 1.5.1.41
   NADH + 2 H+ + Riboflavin ⇌ NAD + Reduced riboflavin  (cytosol)
   Genes: 1423715_._3_._peg_._318

95. 2-Acetolactate carboxy-lyase (rxn02113_c), EC 4.1.1.5
   H+ + ALCTT → CO2 + ACTN  (cytosol)
   Genes: 1423715_._3_._peg_._239

96. NAD kinase (dTTP) (rxn10060_c), EC 2.7.1.23
   NAD + TTP ⇌ NADP + H+ + dTDP  (cytosol)
   Genes: 1423715_._3_._peg_._859

97. methionyl aminopeptidase (rxn12638_c)
   H2O + gly-pro-L → Glycine + L-Proline  (cytosol)
   Genes: (1423715_._3_._peg_._1416 or 1423715_._3_._peg_._2596) or 1423715_._3_._peg_._314

98. FACOAL150(anteiso) (rxn05248_c), EC 6.2.1.3
   ATP + CoA + fa4 → PPi + AMP + fa4coa  (cytosol)
   Genes: 1423715_._3_._peg_._2655

99. lactate oxidation (rxn08792_c), EC 1.1.2.3
   L-Lactate + Ubiquinone-8 → Pyruvate + Ubiquinol-8  (cytosol)
   Genes: 1423715_._3_._peg_._1593 or 1423715_._3_._peg_._789 or 1423715_._3_._peg_._962

100. 2-Acetolactate pyruvate-lyase (carboxylating) (rxn02185_c), EC 2.2.1.6
   TPP + ALCTT ⇌ Pyruvate + 2-Hydroxyethyl-ThPP  (cytosol)
   Genes: 1423715_._3_._peg_._240

101. isopentadecanoyl-Diacylglycerol kinase (rxn10256_c), EC 2.7.1.107
   ATP + 1,2-Diisopentadecanoyl-sn-glycerol ⇌ ADP + 1,2-diisopentadecanoyl-sn-glycerol 3-phosphate  (cytosol)
   Genes: 1423715_._3_._peg_._671

102. isopentadecanoyl-phosphatidate cytidylyltransferase (rxn10223_c), EC 2.7.7.41
   CTP + 1,2-diisopentadecanoyl-sn-glycerol 3-phosphate ⇌ PPi + H+ + CDP-1,2-diisopentadecanoylglycerol  (cytosol)
   Genes: 1423715_._3_._peg_._724

103. Biuret amidohydrolase (rxn03848_c), EC 3.5.1.84
   H2O + H+ + Biuret ⇌ CO2 + NH3 + Urea  (cytosol)
   Genes: 1423715_._3_._peg_._1565 or 1423715_._3_._peg_._794

104. diacylglycerol kinase (n-C18:1) (rxn08300_c), EC 2.7.1.107
   ATP + 1,2-Diacyl-sn-glycerol dioctadec-11-enoyl ⇌ ADP + 1,2-dioctadec-11-enoyl-sn-glycerol 3-phosphate  (cytosol)
   Genes: 1423715_._3_._peg_._671

105. CDP-diacylglycerol synthetase (n-C18:1) (rxn08312_c), EC 2.7.7.41
   CTP + 1,2-dioctadec-11-enoyl-sn-glycerol 3-phosphate ⇌ PPi + H+ + CDP-1,2-dioctadec-11-enoylglycerol  (cytosol)
   Genes: 1423715_._3_._peg_._724

106. diacylglycerol kinase (n-C16:0) (rxn08297_c), EC 2.7.1.107
   ATP + 1,2-Diacyl-sn-glycerol dihexadecanoyl ⇌ ADP + 1,2-dihexadecanoyl-sn-glycerol 3-phosphate  (cytosol)
   Genes: 1423715_._3_._peg_._671

107. CDP-diacylglycerol synthetase (n-C16:0) (rxn08309_c), EC 2.7.7.41
   CTP + 1,2-dihexadecanoyl-sn-glycerol 3-phosphate ⇌ PPi + H+ + CDP-1,2-dihexadecanoylglycerol  (cytosol)
   Genes: 1423715_._3_._peg_._724

108. Undecaprenyl-diphospho-N-acetylmuramoyl-(N-acetylglucosamine)- (rxn03406_c), EC 6.3.1.2
   ATP + NH3 + Undecaprenyl-diphospho-N-acetylmuramoyl-(N-acetylglucosamine)-L-alanyl-D-glutamyl-L-lysyl-D-alanyl-D-alanine → ADP + Phosphate + H+ + Undecaprenyl-diphospho-N-acetylmuramoyl-(N-acetylglucosamine)-L-alanyl-D-glutaminyl-L-lysyl-D-alanyl-D-alanine  (cytosol)
   Genes: 1423715_._3_._peg_._306

109. guanylate kinase (GMP:dATP) (rxn09562_c)
   H+ + dATP + GMP ⇌ GDP + dADP  (cytosol)
   Genes: 1423715_._3_._peg_._327

110. rxn03282 (rxn03282_c), EC 1.1.1.1
   NAD + 5beta-Cholestane-3alpha,7alpha,26-triol ⇌ NADH + H+ + 3alpha,7alpha-Dihydroxy-5beta-cholestan-26-al  (cytosol)
   Genes: 1423715_._3_._peg_._280 or 1423715_._3_._peg_._46 or 1423715_._3_._peg_._563 or 1423715_._3_._peg_._599 or 1423715_._3_._peg_._67 or 1423715_._3_._peg_._987 or 1423715_._3_._peg_._988

111. RNA transcription (rxn13784_c)
   → RNA transcription  (cytosol)
   Genes: 1423715_._3_._peg_._1190 and 1423715_._3_._peg_._1221 and 1423715_._3_._peg_._1222 and 1423715_._3_._peg_._2396 and 1423715_._3_._peg_._2431 and 1423715_._3_._peg_._2432 and 1423715_._3_._peg_._345 and 1423715_._3_._peg_._657 and 1423715_._3_._peg_._718

112. N-Methylhexanamide amidohydrolase (rxn02584_c), EC 3.5.1.39
   H2O + N-Methylhexanamide ⇌ Methanamine + Hexanoate  (cytosol)
   Genes: 1423715_._3_._peg_._1108

113. alpha-D-Hexose 1-phosphate 1,6-phosphomutase (rxn02379_c), EC 5.4.2.2
   alpha-D-Hexose 1-phosphate ⇌ alpha-D-Hexose 6-phosphate  (cytosol)
   Genes: 1423715_._3_._peg_._901

114. Acetyl-CoA:maltose O-acetyltransferase (rxn01133_c), EC 2.3.1.79
   Acetyl-CoA + Maltose → CoA + Acetyl-maltose  (cytosol)
   Genes: 1423715_._3_._peg_._1249 or 1423715_._3_._peg_._1255 or 1423715_._3_._peg_._1423 or 1423715_._3_._peg_._574

115. aminopeptidase (rxn12643_c), EC 3.4.13.18
   H2O + Ala-Leu → L-Alanine + L-Leucine  (cytosol)
   Genes: (1423715_._3_._peg_._1416 or 1423715_._3_._peg_._2596) or 1423715_._3_._peg_._314

116. isotetradecanoyl-lipoteichoic acid synthesis (n=24), linked, unsubstituted (rxn10294_c), EC 2.7.8.12
   24 CDPglycerol + Diglucosyl-1,2 diisotetradecanoylglycerol ⇌ 24 CMP + 24 H+ + Isotetradecanoyllipoteichoic acid (n=24), linked, unsubstituted  (cytosol)
   Genes: 1423715_._3_._peg_._680

117. isotetradecanoyl-lipoteichoic acid synthesis (n=24), unlinked, D-alanine substituted (rxn10321_c)
   24 ATP + 24 D-Alanine + Isotetradecanoyllipoteichoic acid (n=24), linked, unsubstituted → 24 PPi + 24 AMP + 48 H+ + Isotetradecanoyllipoteichoic acid (n=24), linked, D-alanine substituted  (cytosol)
   Genes: 1423715_._3_._peg_._663 or 1423715_._3_._peg_._703

118. isotetradecanoyl-lipoteichoic acid synthesis (n=24), linked, glucose substituted (rxn10303_c), EC 2.4.1.52
   24 UDP-glucose + Isotetradecanoyllipoteichoic acid (n=24), linked, unsubstituted ⇌ 24 UDP + Isotetradecanoyllipoteichoic acid (n=24), linked, glucose substituted  (cytosol)
   Genes: 1423715_._3_._peg_._851 or 1423715_._3_._peg_._852 or 1423715_._3_._peg_._854

119. 3',5'-Cyclic-nucleotide 5'-nucleotidohydrolase (rxn02334_c), EC 3.1.4.17
   H2O + 3',5'-Cyclic nucleotide ⇌ Nucleoside 5'-phosphate  (cytosol)
   Genes: 1423715_._3_._peg_._2227

120. Secondary_alcohol:NAD+ oxidoreductase (rxn05872_c), EC 1.1.1.1
   NAD + Secondary alcohol ⇌ NADH + H+ + Ketone  (cytosol)
   Genes: 1423715_._3_._peg_._280 or 1423715_._3_._peg_._46 or 1423715_._3_._peg_._563 or 1423715_._3_._peg_._599 or 1423715_._3_._peg_._67 or 1423715_._3_._peg_._987 or 1423715_._3_._peg_._988

121. FACOAL170(anteiso) (rxn05251_c), EC 6.2.1.3
   ATP + CoA + fa12 → PPi + AMP + fa12coa  (cytosol)
   Genes: 1423715_._3_._peg_._2655

122. Protein biosynthesis (rxn13782_c)
   → Protein biosynthesis  (cytosol)
   Genes: (1423715_._3_._peg_._1226 or 1423715_._3_._peg_._1475) and (1423715_._3_._peg_._1843 or 1423715_._3_._peg_._2571) and (1423715_._3_._peg_._2022 or 1423715_._3_._peg_._297) and 1423715_._3_._peg_._1094 and 1423715_._3_._peg_._1122 and 1423715_._3_._peg_._1131 and 1423715_._3_._peg_._1183 and 1423715_._3_._peg_._1184 and 1423715_._3_._peg_._1189 and 1423715_._3_._peg_._1191 and 1423715_._3_._peg_._1192 and 1423715_._3_._peg_._1193 and 1423715_._3_._peg_._1197 and 1423715_._3_._peg_._1198 and 1423715_._3_._peg_._1199 and 1423715_._3_._peg_._1200 and 1423715_._3_._peg_._1201 and 1423715_._3_._peg_._1202 and 1423715_._3_._peg_._1203 and 1423715_._3_._peg_._1204 and 1423715_._3_._peg_._1205 and 1423715_._3_._peg_._1206 and 1423715_._3_._peg_._1207 and 1423715_._3_._peg_._1208 and 1423715_._3_._peg_._1209 and 1423715_._3_._peg_._1210 and 1423715_._3_._peg_._1211 and 1423715_._3_._peg_._1212 and 1423715_._3_._peg_._1213 and 1423715_._3_._peg_._1214 and 1423715_._3_._peg_._1215 and 1423715_._3_._peg_._1216 and 1423715_._3_._peg_._1218 and 1423715_._3_._peg_._1219 and 1423715_._3_._peg_._1513 and 1423715_._3_._peg_._1520 and 1423715_._3_._peg_._1655 and 1423715_._3_._peg_._1714 and 1423715_._3_._peg_._1715 and 1423715_._3_._peg_._1716 and 1423715_._3_._peg_._2017 and 1423715_._3_._peg_._2018 and 1423715_._3_._peg_._2027 and 1423715_._3_._peg_._2029 and 1423715_._3_._peg_._2405 and 1423715_._3_._peg_._2407 and 1423715_._3_._peg_._2420 and 1423715_._3_._peg_._244 and 1423715_._3_._peg_._2562 and 1423715_._3_._peg_._265 and 1423715_._3_._peg_._267 and 1423715_._3_._peg_._268 and 1423715_._3_._peg_._2798 and 1423715_._3_._peg_._289 and 1423715_._3_._peg_._290 and 1423715_._3_._peg_._311 and 1423715_._3_._peg_._313 and 1423715_._3_._peg_._331 and 1423715_._3_._peg_._338 and 1423715_._3_._peg_._354 and 1423715_._3_._peg_._358 and 1423715_._3_._peg_._667 and 1423715_._3_._peg_._668 and 1423715_._3_._peg_._677 and 1423715_._3_._peg_._685 and 1423715_._3_._peg_._686 and 1423715_._3_._peg_._730 and 1423715_._3_._peg_._775 and 1423715_._3_._peg_._776 and 1423715_._3_._peg_._823 and 1423715_._3_._peg_._879 and 1423715_._3_._peg_._921 and 1423715_._3_._peg_._970